N(7)-methylguanine-tRNA biosynthesis in Enterobacter cloacae subsp. cloacae ATCC 13047

Class: tRNA modification. Proteins placed by automatic annotation (unreviewed entries).

Member: tRNA (guanine(46)-N(7))-methyltransferase (EC 2.1.1.33). Genes: trmB (ECL_04287, A0A0H3CQC3)
  guanosine(46) in tRNA + S-adenosyl-L-methionine = N(7)-methylguanosine(46) in tRNA + S-adenosyl-L-homocysteine [RHEA:42708]
